Coenzyme metabolism > S-adenosyl methionine (SAM) cycle > S-adenosyl methionine synthetase
Gossypium hirsutum, MapMan bin assignment (PLAZA 5.0)

Identifier: 7.3.1
Parent bin: Coenzyme metabolism > S-adenosyl methionine (SAM) cycle

Genes assigned to this bin (15):
- Gohir.A02G057600
- Gohir.A04G071900
- Gohir.A08G121100
- Gohir.A09G145900
- Gohir.A11G106400
- Gohir.A11G323900
- Gohir.A12G121100
- Gohir.D02G063400
- Gohir.D04G110400
- Gohir.D07G135100
- Gohir.D08G142400
- Gohir.D09G141700
- Gohir.D11G111300
- Gohir.D11G343000
- Gohir.D12G124900
